Membrane bioenergetics in Bacillus hemicellulosilyticus JCM 9152
Subsystem of EMBL GEMs Bacillus hemicellulosilyticus JCM 9152, a genome-scale metabolic model of Bacillus hemicellulosilyticus JCM 9152. It holds 3 reactions and 3 genes.
The model file names no subsystems; reactions are grouped by the subsystem or pathway that their identifiers have in BiGG, VMH, KEGG or MetaCyc, so a group may be only a fragment of its pathway.

1. FMN reductase  NADPH dependent
   FMN + H+ + NADPH => NADP+ + Flavin mononucleotide reduced  (cytosol)
   Genes: WP_035342206.1

2. NADH dehydrogenase  Menaquinone 7  no proton
   H+ + NADH + Menaquinone 7 => NAD+ + Menaquinol 7  (cytosol)
   Genes: WP_035342839.1 or WP_035342853.1

3. Nitrate reductase
   2 H+ [cytosol] + Nitrate [cytosol] + Menaquinol 7 [cytosol] => H2O [cytosol] + Nitrite [cytosol] + 2 H+ [extracellular space] + Menaquinone 7 [cytosol]